EMBL GEMs Gordonia polyisoprenivorans VH2: Inorganic Ion Transport and Metabolism
Organism: Gordonia polyisoprenivorans VH2
36 reactions and 23 genes.
The model file names no subsystems; reactions are grouped by the subsystem or pathway that their identifiers have in BiGG, VMH, KEGG or MetaCyc, so a group may be only a fragment of its pathway.

1. Chloride transport out via proton antiport (2:1) (periplasm) (CLt3_2pp)
   H+ [cytosol] + 2 Chloride [periplasm] -> 2 Chloride [cytosol] + H+ [periplasm]
   Genes: WP_014359395.1 or GPOL_RS18315

2. Copper (Cu+2) ABC transporter (periplasm) (CU2abcpp), EC 3.6.3.4
   ATP [cytosol] + Cu2+ [cytosol] + H2O [cytosol] -> ADP [cytosol] + H+ [cytosol] + Phosphate [cytosol] + Cu2+ [periplasm]
   Genes: GPOL_RS17280

3. Glycosyl transferase (ENTERGLCT1)
   Enterochelin + UDPglucose -> H+ + UDP + Enterobactin monoglycosylated  (cytosol)

4. Glycosyl transferase (ENTERGLCT2)
   UDPglucose + Enterobactin monoglycosylated -> H+ + UDP + Salmochelin-S4  (cytosol)

5. FMNH2-dependent monooxygenase (FDMO), EC 1.14.14.5
   Reduced FMN + Isethionic acid + O2 -> FMN + Glycolaldehyde + H+ + H2O + Sulfite  (cytosol)
   Genes: GPOL_RS22565

6. FMNH2-dependent monooxygenase (methanesulfonate) (FDMO2), EC 1.14.14.5
   Reduced FMN + Methanesulfonate + O2 -> Formaldehyde + FMN + H+ + H2O + Sulfite  (cytosol)
   Genes: GPOL_RS22565

7. FMNH2-dependent monooxygenase (ethanesulfonate) (FDMO3)
   Ethanesulfonate + Reduced FMN + O2 -> Acetaldehyde + FMN + H+ + H2O + Sulfite  (cytosol)
   Genes: GPOL_RS22565

8. FMNH2-dependent monooxygenase (butanesulfonate) (FDMO4), EC 1.14.14.5
   Butanesulfonate + Reduced FMN + O2 -> Butanal + FMN + H+ + H2O + Sulfite  (cytosol)
   Genes: GPOL_RS22565

9. Enterochelin transport (secretion periplasm) (FEENTERtex)
   Enterochelin [periplasm] + H+ [periplasm] -> H+ [cytosol] + Enterochelin [extracellular space]
   Genes: WP_006368148.1

10. Magnesium (Mg+2) ABC transporter (ubtake, periplasm) (MG2uabcpp), EC 3.6.3.2
   ATP [cytosol] + H2O [cytosol] + Magnesium [periplasm] -> ADP [cytosol] + H+ [cytosol] + Magnesium [cytosol] + Phosphate [cytosol]
   Genes: GPOL_RS19575 or GPOL_RS22810

11. Sodium proton antiporter (H:NA is 2) (periplasm) (NAt3_2pp)
   Sodium [cytosol] + 2 H+ [periplasm] -> 2 H+ [cytosol] + Sodium [periplasm]
   Genes: WP_014359194.1

12. Sodium transport out via proton antiport (cytoplasm to periplasm) (NAt3pp)
   Sodium [cytosol] + H+ [periplasm] -> H+ [cytosol] + Sodium [periplasm]
   Genes: GPOL_RS06580 or GPOL_RS12300

13. Ammonia reversible transport (periplasm) (NH4tpp)
   Ammonium [periplasm] <-> Ammonium [cytosol]
   Genes: none (spontaneous)

14. O2 transport via diffusion (periplasm) (O2tpp)
   O2 [periplasm] <-> O2 [cytosol]
   Genes: none (spontaneous)

15. Phosphate reversible transport via symport (periplasm) (PIt2rpp)
   H+ [periplasm] + Phosphate [periplasm] <-> H+ [cytosol] + Phosphate [cytosol]

16. Salmochelin S4 transport secretion periplasm (SALCHS4tex)
   H+ [periplasm] + Salmochelin-S4 [periplasm] -> H+ [cytosol] + Salmochelin-S4 [extracellular space]

17. Cadmium (Cd+2) ABC transporter (periplasm) (CD2abcpp), EC 3.6.3.46
   ATP [cytosol] + Cadmium [cytosol] + H2O [cytosol] -> ADP [cytosol] + H+ [cytosol] + Phosphate [cytosol] + Cadmium [periplasm]
   Genes: GPOL_RS17280

18. Cadmium (+2) transport in via permease (no H+) (CD2tpp)
   Cadmium [periplasm] -> Cadmium [cytosol]

19. Cadmium (Cd+2) transport out via proton antiport (periplasm) (CD2t3pp)
   Cadmium [cytosol] + H+ [periplasm] -> H+ [cytosol] + Cadmium [periplasm]
   Genes: GPOL_RS14825

20. Cobalt (Co+2) ABC transporter (periplasm) (COBALT2abcpp)
   ATP [cytosol] + Co2+ [cytosol] + H2O [cytosol] -> ADP [cytosol] + H+ [cytosol] + Phosphate [cytosol] + Co2+ [periplasm]
   Genes: GPOL_RS17280 or WP_014362226.1

21. Cobalt II transport via ABC system periplasm I (Cobalt2abcppI)
   ATP [cytosol] + H2O [cytosol] + Co2+ [periplasm] -> ADP [cytosol] + Co2+ [cytosol] + H+ [cytosol] + Phosphate [cytosol]

22. Cobalt (Co+2) transport out via proton antiport (periplasm) (COBALT2t3pp)
   Co2+ [cytosol] + H+ [periplasm] -> H+ [cytosol] + Co2+ [periplasm]
   Genes: GPOL_RS14825

23. Iron (II) transport via ABC system (periplasm) (FE2abcpp)
   ATP [cytosol] + H2O [cytosol] + Fe2+ [periplasm] -> ADP [cytosol] + Fe2+ [cytosol] + H+ [cytosol] + Phosphate [cytosol]
   Genes: GPOL_RS03185 or obgE

24. Iron (Fe+2) transport out via proton antiport (periplasm) (FE2t3pp)
   Fe2+ [cytosol] + H+ [periplasm] -> H+ [cytosol] + Fe2+ [periplasm]
   Genes: GPOL_RS14825

25. Iron (II) transport in via proton symport (periplasm) (FE2t2pp)
   Fe2+ [periplasm] + H+ [periplasm] -> Fe2+ [cytosol] + H+ [cytosol]
   Genes: GPOL_RS08465

26. Ferroxidase (FEROpp), EC 1.16.3.1
   4 Fe2+ + 4 H+ + O2 -> 4 Fe3+ + 2 H2O  (periplasm)

27. Potassium transport in via proton symport (periplasm) (Kt2pp)
   H+ [periplasm] + Potassium [periplasm] -> H+ [cytosol] + Potassium [cytosol]
   Genes: GPOL_RS13815 or GPOL_RS10770

28. Potassium transport out via proton antiport (periplasm) (Kt3pp)
   Potassium [cytosol] + H+ [periplasm] -> H+ [cytosol] + Potassium [periplasm]
   Genes: GPOL_RS12300

29. Manganese (Mn+2) transport out via proton antiport (periplasm) (MN2t3pp)
   Mn2+ [cytosol] + H+ [periplasm] -> H+ [cytosol] + Mn2+ [periplasm]
   Genes: GPOL_RS14825

30. Manganese Mn2 transport via ABC system periplasm (MNabc_1), EC 3.6.3.35
   ATP [cytosol] + H2O [cytosol] + Mn2+ [periplasm] -> ADP [cytosol] + H+ [cytosol] + Mn2+ [cytosol] + Phosphate [cytosol]
   Genes: ettA and GPOL_RS05095 and GPOL_RS22505

31. Nickle (Ni+2) ABC transporter (periplasm) (NI2abcpp), EC 3.6.3.24
   ATP [cytosol] + H2O [cytosol] + Nickel [cytosol] -> ADP [cytosol] + H+ [cytosol] + Phosphate [cytosol] + Nickel [periplasm]
   Genes: GPOL_RS17280

32. Nickel transport via ABC system (uptake, periplasm) (NI2uabcpp), EC 3.6.3.24
   ATP [cytosol] + H2O [cytosol] + Nickel [periplasm] -> ADP [cytosol] + H+ [cytosol] + Nickel [cytosol] + Phosphate [cytosol]
   Genes: GPOL_RS09095 and cbiQ and GPOL_RS09080

33. Nickle (Ni+2) transport out via proton antiport (periplasm) (NI2t3pp)
   Nickel [cytosol] + H+ [periplasm] -> H+ [cytosol] + Nickel [periplasm]
   Genes: GPOL_RS14825

34. Zinc (Zn+2) ABC transporter, efflux (periplasm) (ZN2abcpp), EC 3.6.3.5
   ATP [cytosol] + H2O [cytosol] + Zinc [cytosol] -> ADP [cytosol] + H+ [cytosol] + Phosphate [cytosol] + Zinc [periplasm]
   Genes: GPOL_RS17280

35. Zinc (Zn+2) transport via ABC system (periplasm) (ZNabcpp), EC 3.6.3.5
   ATP [cytosol] + H2O [cytosol] + Zinc [periplasm] -> ADP [cytosol] + H+ [cytosol] + Phosphate [cytosol] + Zinc [cytosol]
   Genes: ettA and GPOL_RS05095 and GPOL_RS22505

36. Zinc (Zn+2) transport out via proton antiport (periplasm) (ZN2t3pp)
   Zinc [cytosol] + H+ [periplasm] -> H+ [cytosol] + Zinc [periplasm]
   Genes: GPOL_RS14825

Genes: GPOL_RS17280, GPOL_RS14825, WP_014359395.1, GPOL_RS18315, WP_014362226.1, GPOL_RS22565, GPOL_RS03185, obgE, GPOL_RS08465, WP_006368148.1, GPOL_RS13815, GPOL_RS10770, GPOL_RS12300, GPOL_RS19575, GPOL_RS22810, ettA, GPOL_RS05095, GPOL_RS22505, WP_014359194.1, GPOL_RS06580, GPOL_RS09095, cbiQ, GPOL_RS09080